RNA processing > organelle machinery > pre-mRNA splicing > mitochondrial RNA splicing > group-II intron splicing > splicing factor (WTF9)
Asparagus officinalis, MapMan bin assignment (PLAZA 5.0)

Identifier: 16.11.4.2.1.7
Parent bin: RNA processing > organelle machinery > pre-mRNA splicing > mitochondrial RNA splicing > group-II intron splicing

Genes assigned to this bin (1):
- evm.TU.AsparagusV1_09.82.V1.1
